Organism: Marchantia polymorpha
Source: MapMan bin assignment (PLAZA 5.0)

Genes assigned to this bin (1):
- Mapoly0066s0056

MapMan bin: RNA processing > RNA surveillance > exosome complex > associated co-factor activities > SUPERKILLER (SKI) regulation complex > associated EXO9 interaction GTPase (SKI7)
Identifier: 16.4.1.2.6.4
Parent bin: RNA processing > RNA surveillance > exosome complex > associated co-factor activities > SUPERKILLER (SKI) regulation complex
